# Phenazine biosynthesis - Streptomyces galilaeus
KEGG pathway sgal00405
Organism: Streptomyces galilaeus (Prokaryotes > Bacteria > Actinomycetota > Streptomyces)
The steps and any description are KEGG's general ones. This genome's genes are matched to them by orthology.
Class: Metabolism > Biosynthesis of other secondary metabolites

## Reactions
Chorismate => 2-Amino-2-deoxyisochorismate. 2-Amino-2-deoxyisochorismate + L-Glutamate <=> Chorismate + L-Glutamine (R08956, EC 2.6.1.86). Catalysed by 2-amino-4-deoxychorismate synthase: CP966_09435.
Chorismate => Anthranilate. Chorismate + L-Glutamine <=> Anthranilate + Pyruvate + L-Glutamate (R00986, EC 4.1.3.27). Catalysed by anthranilate synthase component I: CP966_09055.
